A KEGG organism pathway
Organism: Providencia stuartii MRSN 2154 (Prokaryotes > Bacteria > Enterobacteria > Providencia)
Genes are placed on KEGG's reference pathway by orthology. The organism may not use every step.

[Reactions]
* Succinate semialdehyde => Succinate. Succinate semialdehyde + NAD+ + H2O <=> Succinate + NADH + H+ (R00713, EC 1.2.1.16). Catalysed by succinate-semialdehyde dehydrogenase / glutarate-semialdehyde dehydrogenase: S70_06450, S70_07475.
* Succinate semialdehyde => Succinate. Succinate semialdehyde + NADP+ + H2O <=> Succinate + NADPH + H+ (R00714, EC 1.2.1.16, 1.2.1.79). Catalysed by succinate-semialdehyde dehydrogenase / glutarate-semialdehyde dehydrogenase: S70_06450, S70_07475.
* L-Glutamate <=> Ammonia + 2-Oxoglutarate. L-Glutamate + NADP+ + H2O <=> 2-Oxoglutarate + Ammonia + NADPH + H+ (R00248, EC 1.4.1.13, 1.4.1.4). Catalysed by glutamate dehydrogenase (NADP+): S70_09995; glutamate synthase (NADPH) large chain: gltB (S70_14175); glutamate synthase (NADPH) small chain: gltD (S70_14170).
* L-Glutamine + 2-Oxoglutarate => L-Glutamate. 2 L-Glutamate + NADP+ <=> L-Glutamine + 2-Oxoglutarate + NADPH + H+ (R00114, EC 1.4.1.13). Catalysed by glutamate synthase (NADPH) large chain: gltB; glutamate synthase (NADPH) small chain: gltD.
* L-Glutamate => L-Glutamine. ATP + L-Glutamate + Ammonia <=> ADP + Orthophosphate + L-Glutamine (R00253, EC 6.3.1.2). Catalysed by glutamine synthetase: glnA (S70_09120).
* L-Glutamine => Ammonia + L-Glutamate. L-Glutamine + H2O <=> L-Glutamate + Ammonia (R00256, EC 3.5.1.2, 6.3.5.5). Catalysed by glutaminase: S70_06090; carbamoyl-phosphate synthase large subunit: carB (S70_07065); carbamoyl-phosphate synthase small subunit: S70_07070.
* L-Glutamine => Carbamoyl phosphate. 2 ATP + L-Glutamine + HCO3- + H2O <=> 2 ADP + Orthophosphate + L-Glutamate + Carbamoyl phosphate (R00575, EC 6.3.5.5). Catalysed by carbamoyl-phosphate synthase large subunit: carB; carbamoyl-phosphate synthase small subunit: S70_07070.
* L-Glutamine => D-Glucosamine 6-phosphate. L-Glutamine + D-Fructose 6-phosphate <=> L-Glutamate + D-Glucosamine 6-phosphate (R00768, EC 2.6.1.16). Catalysed by glutamine---fructose-6-phosphate transaminase (isomerizing): S70_10330.
* L-Glutamine => 5-Phosphoribosylamine. 5-Phosphoribosylamine + Diphosphate + L-Glutamate <=> L-Glutamine + 5-Phospho-alpha-D-ribose 1-diphosphate + H2O (R01072, EC 2.4.2.14). Catalysed by amidophosphoribosyltransferase: S70_02505.
* (S)-1-Pyrroline-5-carboxylate <=> L-Glutamate. (S)-1-Pyrroline-5-carboxylate + NAD+ + 2 H2O <=> L-Glutamate + NADH + H+ (R00707, EC 1.2.1.88). Catalysed by RHH-type transcriptional regulator, proline utilization regulon repressor / proline dehydrogenase / delta 1-pyrroline-5-carboxylate dehydrogenase: putA (S70_17880).
* (S)-1-Pyrroline-5-carboxylate <=> L-Glutamate. (S)-1-Pyrroline-5-carboxylate + NADP+ + 2 H2O <=> L-Glutamate + NADPH + H+ (R00708, EC 1.2.1.88). Catalysed by RHH-type transcriptional regulator, proline utilization regulon repressor / proline dehydrogenase / delta 1-pyrroline-5-carboxylate dehydrogenase: putA.
* L-Alanine <=> Pyruvate. L-Alanine + 2-Oxoglutarate <=> Pyruvate + L-Glutamate (R00258, EC 2.6.1.2). Catalysed by alanine-synthesizing transaminase: S70_02410.
* L-Aspartate <=> Oxaloacetate. L-Aspartate + 2-Oxoglutarate <=> Oxaloacetate + L-Glutamate (R00355, EC 2.6.1.1). Catalysed by aspartate aminotransferase: S70_17215.
* L-Aspartate => Oxaloacetate. L-Aspartate + H2O + Oxygen <=> Oxaloacetate + Ammonia + Hydrogen peroxide (R00357, EC 1.4.3.16). Catalysed by L-aspartate oxidase: S70_03165.
* L-Aspartate => L-Asparagine. ATP + L-Aspartate + Ammonia <=> AMP + Diphosphate + L-Asparagine (R00483, EC 6.3.1.1). Catalysed by aspartate--ammonia ligase: S70_10255.
* L-Asparagine => L-Aspartate. L-Asparagine + H2O <=> L-Aspartate + Ammonia (R00485, EC 3.5.1.1). Catalysed by L-asparaginase: ansA (S70_00720), ansB (S70_16610); L-asparaginase / beta-aspartyl-peptidase: S70_08325.
* L-Aspartate => Fumarate. L-Aspartate <=> Fumarate + Ammonia (R00490, EC 4.3.1.1). Catalysed by aspartate ammonia-lyase: aspA (S70_13490).
* L-Aspartate => N6-(1,2-Dicarboxyethyl)-AMP. GTP + IMP + L-Aspartate <=> GDP + Orthophosphate + N6-(1,2-Dicarboxyethyl)-AMP (R01135, EC 6.3.4.4). Catalysed by adenylosuccinate synthase: S70_11920.
* N6-(1,2-Dicarboxyethyl)-AMP => Fumarate. N6-(1,2-Dicarboxyethyl)-AMP <=> Fumarate + AMP (R01083, EC 4.3.2.2). Catalysed by adenylosuccinate lyase: S70_01465, S70_09925.
* L-Aspartate => N-Carbamoyl-L-aspartate. Carbamoyl phosphate + L-Aspartate <=> Orthophosphate + N-Carbamoyl-L-aspartate (R01397, EC 2.1.3.2). Catalysed by aspartate carbamoyltransferase catalytic subunit: pyrB (S70_12355); aspartate carbamoyltransferase regulatory subunit: S70_12350.
* L-Aspartate => N-(L-Arginino)succinate. ATP + L-Citrulline + L-Aspartate <=> AMP + Diphosphate + N-(L-Arginino)succinate (R01954, EC 6.3.4.5). Catalysed by argininosuccinate synthase: S70_11255.
* N-(L-Arginino)succinate => Fumarate. N-(L-Arginino)succinate <=> Fumarate + L-Arginine (R01086, EC 4.3.2.1). Catalysed by argininosuccinate lyase: S70_11260.

[Compounds on the reference map, across all species]
Ammonia; Pyruvate; L-Glutamate; 2-Oxoglutarate; Oxaloacetate; L-Alanine; Succinate; L-Aspartate; L-Glutamine; Fumarate; L-Asparagine; Citrate; Carbamoyl phosphate; Succinate semialdehyde; 4-Aminobutanoate; D-Glucosamine 6-phosphate; D-Aspartate; N-Carbamoyl-L-aspartate; 2-Oxoglutaramate; N-Acetyl-L-aspartate; 2-Oxosuccinamate; 5-Phosphoribosylamine; N-(L-Arginino)succinate; N6-(1,2-Dicarboxyethyl)-AMP; (S)-1-Pyrroline-5-carboxylate; N-Acetylaspartylglutamate; beta-Citryl-L-glutamate; N-Acetylaspartylglutamylglutamate

The pathway described above: Alanine, aspartate and glutamate metabolism - Providencia stuartii MRSN 2154
KEGG pathway psi00250
Class: Metabolism > Amino acid metabolism

[Related pathways]
* Glycolysis / Gluconeogenesis; Citrate cycle (TCA cycle); Arginine biosynthesis; Purine metabolism; Pyrimidine metabolism; Glycine, serine and threonine metabolism; Monobactam biosynthesis; Lysine biosynthesis; Arginine and proline metabolism; Histidine metabolism; beta-Alanine metabolism; Cyanoamino acid metabolism; D-Amino acid metabolism; Glutathione metabolism; Amino sugar and nucleotide sugar metabolism; Pyruvate metabolism; Glyoxylate and dicarboxylate metabolism; Butanoate metabolism; C5-Branched dibasic acid metabolism; Nicotinate and nicotinamide metabolism; Pantothenate and CoA biosynthesis; Porphyrin metabolism; Nitrogen metabolism
